One subsystem of EMBL GEMs Rhodanobacter denitrificans 2APBS1, a genome-scale metabolic model of Rhodanobacter denitrificans 2APBS1: 10 reactions and 12 genes.
The model file names no subsystems; reactions are grouped by the subsystem or pathway that their identifiers have in BiGG, VMH, KEGG or MetaCyc, so a group may be only a fragment of its pathway.

reaction | equation | compartment | EC | gene rule | PMID
Oxoglutarate dehydrogenase (dihydrolipoamide S-succinyltransferase) | CoA + S Succinyldihydrolipoamide => Succinyl-CoA + Dihydrolipoamide | cytosol | 2.3.1.61 | odhB | -
Succinyl-CoA synthetase (ADP-forming) | ATP + CoA + Succinate <=> ADP + Phosphate + Succinyl-CoA | cytosol | 6.2.1.5 | sucD and WP_015446885.1 | -
Fumarase | Fumarate + H2O <=> L-Malate | cytosol | 4.2.1.2 | WP_015447443.1 or LRK52_RS14095 | -
Malate dehydrogenase | L-Malate + NAD+ <=> H+ + NADH + Oxaloacetate | cytosol | 1.1.1.37 | WP_015447465.1 | -
Citrate synthase | Acetyl-CoA + H2O + Oxaloacetate => Citrate + CoA + H+ | cytosol | 2.3.3.3 | WP_015448760.1 | -
Aconitase | Citrate <=> Isocitrate | cytosol | 4.2.1.3 | acnA | -
Aconitase (half-reaction B, Isocitrate hydro-lyase) | Cis-Aconitate + H2O <=> Isocitrate | cytosol | 4.2.1.3 | acnA | -
Isocitrate dehydrogenase (NADP) | Isocitrate + NADP+ <=> 2-Oxoglutarate + CO2 + NADPH | cytosol | 1.1.1.42 | WP_015449052.1 | -
2-Oxogluterate dehydrogenase | 2-Oxoglutarate + CoA + NAD+ => CO2 + NADH + Succinyl-CoA | cytosol | 2.3.1.61 | (lpdA and odhB and WP_015447431.1) or (odhB and WP_015447431.1 and WP_015448830.1) | -
Aconitase (half-reaction A, Citrate hydro-lyase) | Citrate <=> Cis-Aconitate + H2O | cytosol | 4.2.1.3 | acnA | -

Genes: acnA, odhB, lpdA, WP_015447431.1, WP_015448830.1, WP_015448760.1, WP_015447443.1, LRK52_RS14095, WP_015449052.1, WP_015447465.1, sucD, WP_015446885.1

Subsystem: Citric Acid Cycle